# LOC105166363 targets

Organism: Sesamum indicum
Source: PlantRegMap
Method: promoter motif matches that lie in conserved elements or pass the FunTFBS conservation filter

Targets with a functional binding site (FunTFBS) (40):
LOC105155783, LOC105156299, LOC105157156, LOC105157192, LOC105158042, LOC105158624, LOC105159302, LOC105160053, LOC105160367, LOC105161438, LOC105162378, LOC105162579, LOC105162763, LOC105162815, LOC105163506, LOC105163914, LOC105163925, LOC105165532, LOC105166068, LOC105166323, LOC105166962, LOC105167140, LOC105168161, LOC105168612, LOC105169972,
LOC105170037, LOC105171485, LOC105173989, LOC105174300, LOC105174320, LOC105174502, LOC105174935, LOC105176725, LOC105178124, LOC105178574, LOC105178860, LOC105179366, LOC105179412, LOC105179499, TRNAW-CCA

Targets with a motif in a conserved element (116):
LOC105155242, LOC105155474, LOC105155661, LOC105155802, LOC105155814, LOC105156364, LOC105156675, LOC105156909, LOC105157523, LOC105158151, LOC105158248, LOC105158531, LOC105158569, LOC105159230, LOC105159346, LOC105159669, LOC105159701, LOC105159855, LOC105159975, LOC105160027, LOC105160386, LOC105160515, LOC105160721, LOC105160819, LOC105160847,
LOC105160915, LOC105160985, LOC105161271, LOC105161312, LOC105161366, LOC105161382, LOC105161453, LOC105161583, LOC105161802, LOC105161907, LOC105162008, LOC105162294, LOC105162324, LOC105162335, LOC105162358, LOC105162425, LOC105162510, LOC105162514, LOC105162945, LOC105163287, LOC105163408, LOC105163981, LOC105164400, LOC105164445, LOC105165097,
LOC105165132, LOC105165695, LOC105166090, LOC105166165, LOC105166576, LOC105166722, LOC105166803, LOC105167010, LOC105167018, LOC105167043, LOC105167130, LOC105167156, LOC105167998, LOC105168130, LOC105168193, LOC105168206, LOC105168370, LOC105168438, LOC105169219, LOC105169490, LOC105169540, LOC105169558, LOC105170299, LOC105170426, LOC105170969,
LOC105171366, LOC105171540, LOC105171588, LOC105171651, LOC105171845, LOC105172051, LOC105172714, LOC105172940, LOC105173429, LOC105173554, LOC105174053, LOC105174182, LOC105174213, LOC105174227, LOC105174328, LOC105174443, LOC105174506, LOC105174894, LOC105175102, LOC105175324, LOC105175419, LOC105175458, LOC105176009, LOC105176064, LOC105176102,
LOC105176385, LOC105176474, LOC105177634, LOC105177724, LOC105177939, LOC105177999, LOC105178210, LOC105178382, LOC105179246, LOC105179347, LOC105179544, LOC105179559, LOC105179920, tRNA-Arg, TRNAA-UGC, TRNAG-UCC

Product: bHLH transcription factor RHL1-like
